Organism: Anaerococcus octavius. Proteins placed by automatic annotation (unreviewed entries).

Sub-pathway: D-glyceraldehyde 3-phosphate and glycerone phosphate from D-tagatose 6-phosphate
Step 1 of 2: tagatose-6-phosphate kinase (EC 2.7.1.144). Genes: CYJ34_05000 (A0A2I1M8Y3), pfkB (CYJ34_04860, A0A2I1MAF1)
  D-tagatofuranose 6-phosphate + ATP = D-tagatofuranose 1,6-bisphosphate + ADP + H(+) [RHEA:12420]

Pathway: D-tagatose 6-phosphate degradation (carbohydrate metabolism) in Anaerococcus octavius.
